# Chlorocyclohexane and chlorobenzene degradation - Egibacter rhizosphaerae
KEGG pathway erz00361
Organism: Egibacter rhizosphaerae (Prokaryotes > Bacteria > Actinomycetota > Egibacter)
Genes are placed on KEGG's reference pathway by orthology. The organism may not use every step.
Class: Metabolism > Xenobiotics biodegradation and metabolism

## Reactions
  2-Chloromaleylacetate => 2-Maleylacetate. 2-Chloromaleylacetate + NADH <=> 2-Maleylacetate + NAD+ + Cl- (R05355, EC 1.3.1.32). Catalysed by maleylacetate reductase: ER308_16340.
  Benzene-1,2,4-triol => 2-Maleylacetate. Benzene-1,2,4-triol + Oxygen <=> 2-Maleylacetate (R03891, EC 1.13.11.37). Catalysed by hydroxyquinol 1,2-dioxygenase: ER308_03905.
  2,5-Dichloro-4-oxohex-2-enedioate => 2-Chloro-3-oxoadipate. 2,5-Dichloro-4-oxohex-2-enedioate + 2 NADH + 2 H+ <=> 2-Chloro-3-oxoadipate + Hydrochloric acid + 2 NAD+ (R06848, EC 1.3.1.32). Catalysed by maleylacetate reductase: ER308_16340.
  Chloroacetic acid => Glycolate. Chloroacetic acid + H2O <=> Glycolate + Hydrochloric acid (R05287, EC 3.8.1.2, 3.8.1.3). Catalysed by 2-haloacid dehalogenase: ER308_19190, ER308_20205; haloacetate dehalogenase: ER308_08585.
  2,3,5-Trichloromaleylacetate => 2,4-Dichloro-3-oxoadipate. 2,3,5-Trichloromaleylacetate + 2 NADH + 2 H+ <=> 2,4-Dichloro-3-oxoadipate + 2 NAD+ + Hydrochloric acid (R09137, EC 1.3.1.32). Catalysed by maleylacetate reductase: ER308_16340.
  2,3,5-Trichloromaleylacetate => 2,4-Dichloro-3-oxoadipate. 2,3,5-Trichloromaleylacetate + 2 NADPH + 2 H+ <=> 2,4-Dichloro-3-oxoadipate + 2 NADP+ + Hydrochloric acid (R09138, EC 1.3.1.32). Catalysed by maleylacetate reductase: ER308_16340.
